Iron-sulfur cluster biosynthesis in Massilia arenae

Class: Cofactor biosynthesis. Proteins placed by automatic annotation (unreviewed entries).

Member: cysteine desulfurase (EC 2.8.1.7). Genes: iscS (FVD38_00760, A0A5C7G8C0)
  (sulfur carrier)-H + L-cysteine = (sulfur carrier)-SH + L-alanine [RHEA:43892]
